Organism: Sorghum bicolor
Source: SorghumBicolorCyc table of 20230103 (computationally predicted pathway/genome database)

Reactions in order:
1. β-D-fructofuranose 1,6-bisphosphate + H2O => β-D-fructofuranose 6-phosphate + phosphate (EC 3.1.3.11; location: periplasm (sensu Gram-negative Bacteria), cytosol)
   enzyme: fructose-1,6-bisphosphatase, encoded by Sobic.010G219700, Sobic.003G367500, Sobic.009G152700, Sobic.001G425400
   follows step 4
2. an [HPr protein]-Nπ-phospho-L-histidine [in] + D-glucopyranose [out] => D-glucopyranose 6-phosphate [in] + an [HPr]-L-histidine [in] (EC 2.7.1.199; location: inner membrane (sensu Gram-negative Bacteria))
   no enzyme is linked to this step in the database
3. α-D-glucose 6-phosphate <=> β-D-fructofuranose 6-phosphate (EC 5.3.1.9)
   enzyme: glucose-6-phosphate isomerase, encoded by Sobic.001G071800, Sobic.002G230600
4. ATP + β-D-fructofuranose 6-phosphate => H+ + ADP + β-D-fructofuranose 1,6-bisphosphate (EC 2.7.1.11)
   enzyme: 6-phosphofructokinase, encoded by Sobic.010G041400, Sobic.003G034700, Sobic.003G105000, Sobic.003G290000, Sobic.009G204601, Sobic.009G071800, Sobic.007G139500, Sobic.001G052500, Sobic.001G253300, Sobic.006G114700, Sobic.006G074800, Sobic.002G201700
   follows step 1
5. β-D-fructofuranose 1,6-bisphosphate <=> glycerone phosphate + D-glyceraldehyde 3-phosphate (EC 4.1.2.13)
   enzyme: fructose-bisphosphate aldolase, encoded by Sobic.010G188300, Sobic.003G096000, Sobic.003G393900, Sobic.005G056400, Sobic.008G053200, Sobic.004G146000
6. glycerone phosphate <=> D-glyceraldehyde 3-phosphate (EC 5.3.1.1)
   enzyme: triose-phosphate isomerase, encoded by Sobic.003G072300, Sobic.003G352300, Sobic.002G277100
7. D-glyceraldehyde 3-phosphate + phosphate + NAD+ <=> H+ + 3-phospho-D-glyceroyl phosphate + NADH (EC 1.2.1.12)
   enzyme: glyceraldehyde-3-phosphate dehydrogenase, encoded by Sobic.010G262466, Sobic.010G262500, Sobic.010G262433, Sobic.010G100200, Sobic.009G016700, Sobic.005G159000, Sobic.004G056400, Sobic.004G205100, Sobic.007G025400
   follows step 5
8. 3-phospho-D-glyceroyl phosphate + ADP <=> 3-phospho-D-glycerate + ATP (EC 2.7.2.3)
   enzyme: phosphoglycerate kinase, encoded by Sobic.010G221800, Sobic.009G183700, Sobic.004G055200, Sobic.001G236800
9. 3-phospho-D-glycerate <=> 2-phospho-D-glycerate (EC 5.4.2.11)
   enzyme: phosphoglycerate mutase, encoded by Sobic.006G020900, Sobic.004G234100, Sobic.010G090100
10. 3-phospho-D-glycerate <=> 2-phospho-D-glycerate (EC 5.4.2.12)
   enzyme: 2,3-bisphosphoglycerate-independent phosphoglycerate mutase, encoded by Sobic.003G336000, Sobic.008G116600, Sobic.001G384100
   follows step 8
11. 2-phospho-D-glycerate <=> phosphoenolpyruvate + H2O (EC 4.2.1.11)
   enzyme: enolase, encoded by Sobic.010G027000, Sobic.010G026925, Sobic.001G426100, Sobic.002G186900
   follows step 9
12. H+ + phosphoenolpyruvate + ADP => pyruvate + ATP (EC 2.7.1.40)
   enzyme: pyruvate kinase, encoded by Sobic.003G244700, Sobic.003G130800, Sobic.005G034400, Sobic.005G101400, Sobic.008G033600, Sobic.001G386900, Sobic.001G057200, Sobic.001G140700, Sobic.001G290600, Sobic.006G267200, Sobic.002G054400
   follows step 13
13. H2O + pyruvate + ATP <=> 2 H+ + phosphate + phosphoenolpyruvate + AMP (EC 2.7.9.2)
   no enzyme is linked to this step in the database

Genes (61): Sobic.010G219700, Sobic.003G367500, Sobic.009G152700, Sobic.001G425400, Sobic.001G071800, Sobic.002G230600, Sobic.010G041400, Sobic.003G034700, Sobic.003G105000, Sobic.003G290000, Sobic.009G204601, Sobic.009G071800, Sobic.007G139500, Sobic.001G052500, Sobic.001G253300, Sobic.006G114700, Sobic.006G074800, Sobic.002G201700, Sobic.010G188300, Sobic.003G096000, Sobic.003G393900, Sobic.005G056400, Sobic.008G053200, Sobic.004G146000, Sobic.003G072300, Sobic.003G352300, Sobic.002G277100, Sobic.010G262466, Sobic.010G262500, Sobic.010G262433, Sobic.010G100200, Sobic.009G016700, Sobic.005G159000, Sobic.004G056400, Sobic.004G205100, Sobic.007G025400, Sobic.010G221800, Sobic.009G183700, Sobic.004G055200, Sobic.001G236800, Sobic.006G020900, Sobic.004G234100, Sobic.010G090100, Sobic.003G336000, Sobic.008G116600, Sobic.001G384100, Sobic.010G027000, Sobic.010G026925, Sobic.001G426100, Sobic.002G186900, Sobic.003G244700, Sobic.003G130800, Sobic.005G034400, Sobic.005G101400, Sobic.008G033600, Sobic.001G386900, Sobic.001G057200, Sobic.001G140700, Sobic.001G290600, Sobic.006G267200, Sobic.002G054400

Pathway name: glycolysis I (from glucose 6-phosphate)

Identifier: GLYCOLYSIS
Synonyms: Embden-Meyerhof pathway; Embden-Meyerhof-Parnas pathway; EMP pathway; glycolysis (plastidic)
Pathway class: Glycolysis
Linked pathways: pyruvate -> pyruvate decarboxylation to acetyl CoA -> Amino Acid Biosynthesis; 3-phospho-D-glycerate -> L-serine biosynthesis I; β-D-fructofuranose 6-phosphate -> D-allose degradation -> D-mannose degradation -> D-sorbitol degradation II
Evidence in the reference record: experimental

Summary (from the reference record of this pathway):
General Information: The glycolysis pathway represented here is also known as the 'Embden-Meyerhof-Parnas pathway'. First identified in yeast cells and mammalian tissue, it is now also seen as the 'central' metabolic pathway in plants, and can be found, if at least in part, in all organisms. Glycolysis has evolved as a catabolic anaerobic pathway that fulfills two essential functions: i) it oxidizes hexoses to generate ATP, reductants and pyruvate, and ii) it is an amphibolic pathway (pathway that involves both catabolism and anabolism) because it can reversibly produce hexoses from various low-molecular weight molecules. The ultimate purpose of the pathway is to convert carbon in its reduced form in storage carbohydrates (e.g. glycogen, starch and simpler carbohydrates such as sucrose, D-glucose and D-galactose). In plants, glycolysis is the predominant pathway fueling respiration (see TCA cycle II (plants and fungi)) because, unlike animal mitochondria, plant mitochondria rarely respire fatty acids. In plants, this pathway occurs in two different subcellular locations: the cytosol and plastids, which are the sites of sucrose degradation III (sucrose invertase) and starch degradation I, respectively. Whereas the plastidic glycolysis pathway (this pathway) is identical to the conventional microbial glycolysis, the cytosolic pathway (see glycolysis IV (plant cytosol)) is slightly modified. These pathways can interact with one another though the action of highly selective transporters present in the inner plastid envelope. In chloroplasts in the dark, as well as in plastids of non-photosynthetic tissues, the primary function of glycolysis I (from glucose 6-phosphate) is the degradation of starch to generate carbon skeletons, reductants and ATP for anabolic pathways such as that of fatty acid biosynthesis initiation I via pyruvate decarboxylation to acetyl CoA. In the cytosol, the same products are generated from the degradation of sucrose via glycolysis IV (plant cytosol). In developing oil seeds, phosphoenoylpyruvate derived from glycolysis IV (plant cytosol) is transported from the cytosol to plastids, where it is further converted to pyruvate then acetyl-CoA to fuel fatty acid and oil biosynthesis[PMID 17892448, 17557808]. The pathway starts with β-D-glucose 6-phosphate, which is made available from a variety of sources (in the plant plastids, it results from starch degradation I). The first committed step of glycolysis is the reversible conversion of β-D-glucose 6-phosphate into β-D-fructofuranose 6-phosphate by an hexose phosphate isomerase, which changes the pyranose configuration of glucose into the furanose configuration of fructose. The second step is catalyzed by a phosphofructokinase in the presence of ATP; this step is irreversible (in the cytosol of plants, see sucrose degradation III (sucrose invertase), an alternative enzyme uses diphosphate instead of ATP). The third step is catalyzed by an aldolase which cleaves fructose 1,6-bisphosphate into interconvertable (they are keto-enol tautomers) two three-carbon fragments: D-glyceraldehyde 3-phosphate and dihydroxyacetone phosphate. The interconversion of these tautomers is facilitated by a triose phosphate isomerase. The following reaction, which adds one phosphate residue to D-glyceraldehyde 3-phosphate to form 1,3-bisphospho-D-glycerate, is freely reversible and requires NAD+ and phosphate. The next step releases one molecule of ATP during the conversion of 1,3-bisphospho-D-glycerate into 3-phospho-D-glycerate by a Mg2+-dependent glyceraldehyde-3-phosphate kinase. The next step requires little energy change and leads to the reversible transfer of a phosphate group from the 3- to the 2-hydroxyl group of glycerate, leading to the formation of 2-phospho-D-glycerate. The removal of a molecule of water by an enolase in the presence of Mg2+ converts 2-phospho-D-glycerate into phosphoenolpyruvate (PEP). The final step of glycolysis involves the ketolization of PEP to pyruvate by a pyruvate kinase, leading to the release of a molecule of ATP. Note on the sucrose-starch relationship: Sucrose and starch biosyntheses are compartmentalized. Sucrose is synthesized in the cytosol, whereas starch is produced in the plastids. The two metabolic route intersect however at the level of 3-phospho-D-glycerate, which can be translocated across the chloroplast membrane via a 3PGA/Pi translocator.
